Pathway: Sulfur relay system - Segniliparus rotundus
KEGG pathway srt04122
Organism: Segniliparus rotundus (Prokaryotes > Bacteria > Actinomycetota > Segniliparus)
Derived from the reference map by orthology, which does not show that the pathway is active here.
Class: Genetic Information Processing > Folding, sorting and degradation

Interactions and regulation (reference wiring, genes placed by orthology):
Srot_1571 [iscS] activates Srot_0520 [TST]/Srot_3052 [TST].
Srot_2858 [moaD] binds Srot_2840 [moeZR].
Srot_2858 [moaD] activates Srot_2872 [MOCS2B].
Srot_1571 [iscS] activates Srot_2840 [moeZR].

Genes:
Srot_1571: Cysteine desulfurase [K04487; EC 2.8.1.7]
Srot_0520: Rhodanese domain protein [K01011; EC 2.8.1.1, 2.8.1.2]
Srot_3052: Thiosulfate sulfurtransferase [K01011; EC 2.8.1.1, 2.8.1.2]
Srot_1572: tRNA(5-methylaminomethyl-2-thiouridylate)-methyl transferase [K00566; EC 2.8.1.13]
Srot_2872: molybdopterin biosynthesis MoaE protein [K03635; EC 2.8.1.12]
Srot_2857: molybdenum cofactor biosynthesis protein [K03639; EC 4.1.99.22]
Srot_2858: thiamineS protein [K03636]
Srot_2840: UBA/THIF-type NAD/FAD binding protein [K21147; EC 2.7.7.80, 2.7.7.-, 2.8.1.11, 2.8.1.-]
Srot_2874: molybdenum cofactor biosynthesis protein [K03637; EC 4.6.1.17]
